Organism: Paracoccus shanxieyensis. Proteins placed by automatic annotation (unreviewed entries).

Sub-pathway: UMP from uracil
Step 1 of 1: uracil phosphoribosyltransferase (EC 2.4.2.9). Genes: upp (GL284_08805, A0A6L6IZ51)
  UMP + diphosphate = 5-phospho-alpha-D-ribose 1-diphosphate + uracil [RHEA:13017]

Pathway: UMP biosynthesis via salvage pathway (pyrimidine metabolism) in Paracoccus shanxieyensis.
